Organism: Solanum lycopersicum
Source: TomatoCyc table of 20230103 (computationally predicted pathway/genome database)

Steps:
1. S-adenosyl-L-methionine + O-phosphoethanolamine => H+ + S-adenosyl-L-homocysteine + N-methylethanolamine phosphate (EC 2.1.1.103)
   enzyme: phosphoethanolamine N-methyltransferase, encoded by Solyc02g067890.3, Solyc03g118750.4, Solyc06g068950.4, Solyc10g079450.2, Solyc12g040790.2
2. S-adenosyl-L-methionine + N-methylethanolamine phosphate => H+ + N-dimethylethanolamine phosphate + S-adenosyl-L-homocysteine (EC 2.1.1.103)
   no enzyme is linked to this step in the database
3. S-adenosyl-L-methionine + N-dimethylethanolamine phosphate => H+ + phosphocholine + S-adenosyl-L-homocysteine (EC 2.1.1.103)
   no enzyme is linked to this step in the database
4. H+ + phosphocholine + CTP => CDP-choline + diphosphate (EC 2.7.7.15)
   enzyme: CTP:phosphocholine cytidylyltransferase, encoded by Solyc02g068430.4
5. a 1,2-diacyl-sn-glycerol + CDP-choline => a phosphatidylcholine + CMP + H+ (EC 2.7.8.2)
   enzyme: diacylglycerol cholinephosphotransferase, encoded by Solyc03g116740.3, Solyc05g010440.2, Solyc06g068150.3

Genes (9): Solyc02g067890, Solyc03g118750, Solyc06g068950, Solyc10g079450, Solyc12g040790, Solyc02g068430, Solyc03g116740, Solyc05g010440, Solyc06g068150

The pathway described above is: phosphatidylcholine biosynthesis II

Identifier: PWY4FS-2
Pathway class: Phosphatidylcholine Biosynthesis
Evidence in the reference record: experimental
References: PMID 11115895, 16666464, 16666397, 7998981

Summary (from the reference record of this pathway):
Phosphatidylcholine is one of the major constituents of membrane phospholipids (see superpathway of phospholipid biosynthesis II (plants)). The phosphatidylcholine biosynthetic pathways vary among different organisms. There are at least four alternative routes have been reported in plants. Two additional routes were reported in animals[PMID 438165] and bacteria[PMID 10858449]. 1) The Kennedy pathway (phosphatidylcholine biosynthesis I) depends on choline kinase and on the availability of choline. 2) The second pathway (depicted here) depends on three consecutive N-methylation steps that are carried out on phospho-bases, phosphoethanolamine, phospho-N-methylethanolamine, and phospho-N-dimethylethanolamine. 3) The third pathway (phosphatidylcholine biosynthesis III) depends on an initial N-methylation with phospho-base phosphoethanolamine, and followed by two downstream N-methylations on phosphatidyl-bases, phosphatidyl-N-methylethanolamine and phosphatidyl-N-dimethylethanolamine. In plants, phosphatidyl-N-methylethanolamine is believed to be derived from CDP-methylethanolamine, whereas in animals, it is a direct methylation product from phosphatidylethanolamine[PMID 438165]. 4) The forth pathway (phosphatidylcholine biosynthesis IV) depends on two N-methylations with phospho-base phosphoethanolamine and phospho-N-methylethanolamine, followed by a downstream N-methylation on phosphatidyl-base phosphatidyl-N-dimethylethanolamine. Radio tracer experiments with crude cell extracts suggested such a pathway in Lemna and carrot[PMID 16666464], but not in soybean. An Arabidopsis gene (AtNMT1) was isolated through functional complementation of a yeast mutant deficient in phosphatidylcholine. Assay of the AtNMT1 recombinant enzyme indicated that it catalyzes three sequential methylations of phosphoethanolamine to form phosphocholine[PMID 11115895].
